Lipid metabolism > phytosterol biosynthesis > plant sterol pathway > sterol delta14 reductase
Phyllostachys edulis, MapMan bin assignment (PLAZA 5.0)

Identifier: 5.5.1.3
Parent bin: Lipid metabolism > phytosterol biosynthesis > plant sterol pathway

Genes assigned to this bin (2):
- PH02Gene23358
- PH02Gene37397
